Organism: Flammeovirga aprica JL-4. Proteins placed by automatic annotation (unreviewed entries).

Sub-pathway: glutaryl-CoA from L-lysine
Step 6 of 6: dihydrolipoyllysine-residue succinyltransferase (EC 2.3.1.61). Genes: odhB (HHU12_21010, A0A7X9XBB2)
  N(6)-[(R)-dihydrolipoyl]-L-lysyl-[protein] + succinyl-CoA = N(6)-[(R)-S(8)-succinyldihydrolipoyl]-L-lysyl-[protein] + CoA [RHEA:15213]

Pathway: L-lysine degradation via saccharopine pathway (amino-acid degradation) in Flammeovirga aprica JL-4.
